EMBL GEMs Legionella cherrii ORW: Reactions with no subsystem
Organism: Legionella cherrii ORW
18 reactions and 9 genes.

reaction | equation | compartment | EC | gene rule | PMID
Alcohol dehydrogenase (propanol) | Nicotinamide adenine dinucleotide + 1-Propanol ⇌ H+ + Nicotinamide adenine dinucleotide - reduced + Propanal | cytosol | 1.1.1.202 | WP_058387593.1 | -
3 hydroxyacyl CoA dehydratase  3 hydroxydodecanoyl CoA | (S)-3-Hydroxydodecanoyl-CoA ⇌ H2O + Trans Dodec 2 enoyl CoA | cytosol | - | - | -
Glutaredoxin reductase | Glutaredoxin (oxidized) + 2 Reduced glutathione → Glutaredoxin (reduced) + Oxidized glutathione | cytosol | 1.8.4.2 | WP_028381196.1 or WP_028381401.1 | -
SCYSSL | 2 Reduced glutathione + S-Sulfo-L-cysteine ⇌ L-Cysteine + Oxidized glutathione + H+ + Sulfite | cytosol | - | - | -
Biomass reaction | 0.000215957 10-Formyltetrahydrofolate + 0.497466 L-Alanine + 0.000215957 S-Adenosyl-L-methionine + 0.286451 L-Arginine + 0.233442 L-Asparagine + 0.233442 L-Aspartate + 52.4155 ATP + 0.00504062 Calcium + 0.00504062 Chloride + 0.000557809 Coenzyme A + 9.68419e-05 Co2+ + 0.129292 CTP + 0.000686609 Cu2+ + 0.0886878 L-Cysteine + 0.0253397 DATP + 0.0261638 DCTP + 0.0261638 DGTP + 0.0253397 DTTP + 0.000215957 Flavin adenine dinucleotide oxidized + 0.00650293 Fe2+ + 0.00756142 Fe3+ + 0.254849 L-Glutamine + 0.254849 L-Glutamate + 0.59329 Glycine + 0.208303 GTP + 47.0666 H2O + 0.0917461 L-Histidine + 0.281354 L-Isoleucine + 0.189029 Potassium + 0.436303 L-Leucine + 0.332324 L-Lysine + 0.148832 L-Methionine + 0.00840103 Magnesium + 0.000215957 5,10-Methylenetetrahydrofolate + 0.000669178 Mn2+ + 9.68419e-05 Menaquinol 8 + 0.00177318 Nicotinamide adenine dinucleotide + 0.000432883 Nicotinamide adenine dinucleotide phosphate + 0.179414 L-Phenylalanine + 0.214074 L-Proline + 0.000215957 Pyridoxal 5'-phosphate + 0.000215957 Riboflavin + 0.208977 L-Serine + 0.004201 Sulfate + 0.000215957 5,6,7,8-Tetrahydrofolate + 0.000215957 Thiamine diphosphate + 0.245675 L-Threonine + 0.0550478 L-Tryptophan + 0.133541 L-Tyrosine + 0.0968419 Undecaprenyl-diphospho-N-acetylmuramoyl-(N-acetylglucosamine)-L-ala-D-glu-meso-2,6-diaminopimeloyl-D-ala-D-ala + 0.139553 UTP + 0.409798 L-Valine + 0.000330231 Zinc → 52.2462 ADP + 52.2462 H+ + 52.242 Phosphate + 0.749462 Diphosphate | cytosol | - | - | -
Glutathione peroxidase | Oxidized glutathione + 2 H2O ⇌ 2 Reduced glutathione + Hydrogen peroxide | extracellular space | - | WP_058388033.1 | -
3 hydroxyacyl CoA dehydrogenase  acetoacetyl CoA | Acetoacetyl-CoA + H+ + Nicotinamide adenine dinucleotide - reduced ⇌ Nicotinamide adenine dinucleotide + S 3 Hydroxybutyryl CoA | cytosol | - | WP_058387622.1 | -
3 hydroxyacyl CoA dehydratase  3 hydroxybutanoyl CoA | S 3 Hydroxybutyryl CoA ⇌ Crotonoyl-CoA + H2O | cytosol | - | - | -
3-ketoacyl-CoA thiolase | 3-Oxohexanoyl-CoA + Coenzyme A → Acetyl-CoA + Butanoyl-CoA | cytosol | 2.3.1.9 | WP_028381485.1 or WP_028381992.1 | -
Hydroxymethylglutaryl CoA synthase (ir) | Acetoacetyl-CoA + Acetyl-CoA + H2O → Coenzyme A + H+ + Hydroxymethylglutaryl CoA | cytosol | 2.3.3.10 | - | -
Hydroxymethylglutaryl CoA reductase (ir) | 2 H+ + 2 Nicotinamide adenine dinucleotide phosphate - reduced + Hydroxymethylglutaryl CoA → Coenzyme A + 2 Nicotinamide adenine dinucleotide phosphate + R Mevalonate | cytosol | 1.1.1.34 | WP_058387861.1 | -
3-ketoacyl-CoA thiolase | 3-Oxooctanoyl-CoA + Coenzyme A → Acetyl-CoA + Hexanoyl-CoA (n-C6:0CoA) | cytosol | 2.3.1.9 | WP_028381485.1 | -
3-ketoacyl-CoA thiolase | 3-Oxodecanoyl-CoA + Coenzyme A → Acetyl-CoA + Octanoyl-CoA (n-C8:0CoA) | cytosol | 2.3.1.9 | WP_028381485.1 | -
3-ketoacyl-CoA thiolase | 3-Oxododecanoyl-CoA + Coenzyme A → Acetyl-CoA + Decanoyl-CoA (n-C10:0CoA) | cytosol | 2.3.1.9 | WP_028381485.1 | -
3-ketoacyl-CoA thiolase | 3-Oxotetradecanoyl-CoA + Coenzyme A → Acetyl-CoA + Dodecanoyl-CoA (n-C12:0CoA) | cytosol | 2.3.1.9 | WP_028381485.1 | -
3-ketoacyl-CoA thiolase | 3-Oxohexadecanoyl-CoA + Coenzyme A → Acetyl-CoA + Tetradecanoyl-CoA (n-C14:0CoA) | cytosol | 2.3.1.9 | WP_028381485.1 | -
Nicotinate phosphoribosyltransferase | Nicotinate D-ribonucleotide + Diphosphate ⇌ H+ + Nicotinate + 5-Phospho-alpha-D-ribose 1-diphosphate | cytosol | - | WP_058387503.1 | -
OP4ENH3 | H2O + 2-Oxopent-4-enoate → 4-Hydroxy-2-oxopentanoate | cytosol | 4.2.1.80 | - | -

Genes: WP_058387593.1, WP_028381196.1, WP_028381401.1, WP_058388033.1, WP_058387622.1, WP_058387861.1, WP_028381485.1, WP_028381992.1, WP_058387503.1